VTC2 cycle

Organism: Zea mays B97
Source: MaizeGDB_E2P2_B97 E2P2 pathway table (computationally predicted pathway/genome database)

Identifier: PWY4FS-12
Synonyms: GDP-D-mannose biosynthesis
Pathway class: Sugar Degradation
Linked pathways: β-L-galactose 1-phosphate -> L-ascorbate biosynthesis I (L-galactose pathway)
Evidence in the reference record: experimental
References: PMID 17485667

Summary (from the reference record of this pathway):
Ascorbate (vitamin C) is an important antioxidant and an enzyme cofactor. Higher plants and higher animals (but not humans) can synthesize ascorbate. Plants provide the major dietary vitamin C source for humans. The plant ascorbate biosynthesis pathways have only been recently proposed. They differ from what was found in mammals. About the different routes of ascorbate biosynthesis in plants: The existence of alternative routes in plants and the contribution of each route to ascorbate biosynthesis in vivo have been under debate. Wheeler et al originally proposed a so called linear L-galactose pathway (see L-ascorbate biosynthesis I (L-galactose pathway)) that will require PMI (phosphomannose isomerase), PMM (phosphomannomutase) and VTC1 (GDP-D-mannose pyrophosphorylase) among the others [PMID 9620799]. The failure of detecting PMI activity in many plants in the past has prompted the search for alternative routes and the subsequent proposal of the L-gulose pathway (see L-ascorbate biosynthesis II (L-gulose pathway)) [PMID 12954627], VTC2 cycle (depicted here) [PMID 17485667], and extended VTC2 cycle (see extended VTC2 cycle) [PMID 17950389]. However, the recent detection of PMI activity in Arabidopsis, the lower ascorbate contents observed in a PMI silencing line of tobacco, and conversely the higher ascorbate contents obtained in a PMI over-expressing line, and the lower ascorbate levels in the Arabidopsis VTC1 mutants all argue in favor of the linear L-galactose pathway (reviewed in [PMID 18824398]). Another controversial is on VTC2/VTC5. Two activities of VTC2 have been reported, GDP-L-galactose phosphorylase and GDP-L-galactose: hexose-1-P guanylyltransferase. One study suggested the major activity of VTC2 being the guanylyltransferase activity [PMID 17485667], whereas another study suggested phosphorylase being the major activity of VTC2 [PMID 17462988]. The guanylyltransferase activity is critical for the VTC2 cycle and the extended VTC2 cycle. Nonetheless, both activities lead to the formation of L-galactose-1-P, an intermediate in the L-galactose pathway. Arabidopsis double mutants of VTC2/VTC5 are seedling lethal, which can be rescued by supplementation with L-galactose [PMID 17877701]. It demonstrates that the L-galactose pathway is a critical source of ascorbate, at least in Arabidopsis. The extended VTC2 cycle, includes an extra yet unidentified enzyme in comparison with the VTC2 cycle. The putative GDP-D-mannose 2"-epimerase catalyzes the reversible conversion of GDP-D-glucose to GDP-D-mannose. GDP-D-glucose, that can be formed by VTC2, strongly inhibits the GDP-D-mannose 3",5"-epimerase, another enzyme in the VTC2 cycle. Thus, the conversion of the "toxic" GDP-D-glucose by the extended VTC2 cycle puts the pathway in favor over the original VTC2 cycle (reviewed in [PMID 17950389]). In addition, the extended VTC2 cycle can make direct use of D-glucose-1-P which is derived from photosynthesis. The intermediate GDP-sugars in ascorbate biosynthesis are also substrates for cell wall polysaccharides and protein glycosylation.

Steps:
1. GDP-β-L-galactose + α-D-mannose 1-phosphate => GDP-α-D-mannose + β-L-galactose 1-phosphate (EC 2.7.7.69; RXN4FS-12)
   enzyme: GDP-L-galactose/GDP-D-glucose: hexose 1-phosphate guanylyltransferase, encoded by Zm00018ab148980, Zm00018ab277700
   follows step 2
2. GDP-α-D-mannose <=> GDP-β-L-galactose (EC 5.1.3.18; RXN-1882)
   enzyme: GDP-mannose 3,5-epimerase, encoded by Zm00018ab050610, Zm00018ab173420

Genes (4): Zm00018ab148980, Zm00018ab277700, Zm00018ab050610, Zm00018ab173420
